NAD(+) biosynthesis in Mediterraneibacter gnavus CC55_001C

Class: Cofactor biosynthesis. Proteins placed by automatic annotation (unreviewed entries).

Sub-pathway: iminoaspartate from L-aspartate (oxidase route)
Step 1 of 1: L-aspartate oxidase (EC 1.4.3.16). Genes: HMPREF1201_02920 (A0A829NQH7)
  L-aspartate + O2 = iminosuccinate + H2O2 [RHEA:25876]

Sub-pathway: nicotinate D-ribonucleotide from nicotinate
Step 1 of 1: nicotinate phosphoribosyltransferase (EC 6.3.4.21). Genes: HMPREF1201_01659 (A0A829NRD5)
  5-phospho-alpha-D-ribose 1-diphosphate + nicotinate + ATP + H2O = nicotinate beta-D-ribonucleotide + ADP + phosphate + diphosphate [RHEA:36163]

Sub-pathway: quinolinate from iminoaspartate
Step 1 of 1: quinolinate synthase (EC 2.5.1.72). Genes: HMPREF1201_02919 (A0A829NRX4)
  iminosuccinate + dihydroxyacetone phosphate = quinolinate + phosphate + 2 H2O + H(+) [RHEA:25888]

Sub-pathway: nicotinate D-ribonucleotide from quinolinate
Step 1 of 1: nicotinate-nucleotide diphosphorylase (carboxylating) (EC 2.4.2.19). Genes: HMPREF1201_02921 (A0A829NH74)
  nicotinate beta-D-ribonucleotide + CO2 + diphosphate = quinolinate + 5-phospho-alpha-D-ribose 1-diphosphate + 2 H(+) [RHEA:12733]

Sub-pathway: deamido-NAD(+) from nicotinate D-ribonucleotide
Step 1 of 1: nicotinate-nucleotide adenylyltransferase (EC 2.7.7.18). Genes: nadD (HMPREF1201_00230, A0A829NTU6)
  nicotinate beta-D-ribonucleotide + ATP + H(+) = deamido-NAD(+) + diphosphate [RHEA:22860]

Sub-pathway: NAD(+) from deamido-NAD(+) (L-Gln route)
Step 1 of 1: NAD(+) synthase (glutamine-hydrolyzing) (EC 6.3.5.1). Genes: nadE (HMPREF1201_00896, A0A829NSV4)
  deamido-NAD(+) + L-glutamine + ATP + H2O = L-glutamate + AMP + diphosphate + NAD(+) + H(+) [RHEA:24384]
